A KEGG organism pathway
Organism: Enhydra lutris kenyoni (northern sea otter) (Eukaryotes > Animals > Mammals > Carnivora)
The steps and any description are KEGG's general ones. This genome's genes are matched to them by orthology.

Interactions and regulation (reference wiring, genes placed by orthology):
* Key: -> activation, -| inhibition, => induced expression, =| repressed expression, --- binding, -+- dissociation, ..> indirect effect, -/- lost interaction, ... state change.
* 111153730 [ATM] phosphorylates BRCA1
* BRCA1 --- BRIP1; 111141165 [BARD1]; 111142446 [RBBP8]; 111162310 [PALB2]; 111148986 [FAM175A]
* BRCA1 is linked to BRCA2 and SEM1 (relation type not given)
* 111142446 [RBBP8] --- MRE11
* BRIP1 --- 111155090 [TOPBP1]
* BRCA2 --- SEM1
* 111162310 [PALB2] --- BRCA2
* 111140866 [RAD50] --- MRE11; 111142446 [RBBP8]
* 111140866 [RAD50] is linked to 111146688 [NBN] (relation type not given)
* 111144236 [BABAM] --- 111139277 [BRE]; 111139192 [BRCC3]; 111148986 [FAM175A]
* 111144236 [BABAM] is linked to 111141182 [UIMC1] (relation type not given)
* 111140184 [SYCP3]/111140186 [SYCP3]/111142087 [SYCP3] -| BRCA2

Genes:
* 111148041: polyribonucleotide nucleotidyltransferase 1, mitochondrial isoform X1 [K00962; EC 2.7.7.8]
* 111144961: cyclin-dependent kinase 1 [K02087; EC 2.7.11.22, 2.7.11.23]
* 111160135: cyclin-dependent kinase 2 isoform X1 [K02206; EC 2.7.11.22]
* 111157556: DNA replication licensing factor MCM5 isoform X1 [K02209; EC 5.6.2.3]
* 111146163: DNA replication licensing factor MCM7 isoform X1 [K02210; EC 5.6.2.3]
* 111155446: DNA replication licensing factor MCM4 [K02212; EC 5.6.2.3]
* 111153780: serine/threonine-protein kinase Chk1 [K02216; EC 2.7.11.1]
* 111160794: DNA polymerase delta catalytic subunit [K02327; EC 2.7.7.7]
* 111157059: DNA polymerase delta subunit 2 isoform X1 [K02328]
* 111157063: DNA polymerase delta subunit 2 isoform X1 [K02328]
* 111159111: DNA replication licensing factor MCM2 [K02540; EC 5.6.2.3]
* 111152382: DNA replication licensing factor MCM3 [K02541; EC 5.6.2.3]
* 111143841: DNA replication licensing factor MCM6 isoform X1 [K02542; EC 5.6.2.3]
* 111141201: cell cycle checkpoint protein RAD1 [K02830; EC 3.1.11.2]
* 111152041: single-stranded DNA-binding protein, mitochondrial [K03111]
* 111139250: DNA topoisomerase 3-alpha [K03165; EC 5.6.2.1]
* 111142472: DNA topoisomerase 3-beta-1 [K03165; EC 5.6.2.1]
* 111159357: DNA polymerase delta subunit 3 [K03504]
* 111149645: DNA polymerase delta subunit 4 isoform X1 [K03505]
* 111161133: cellular tumor antigen p53 [K04451]
* 111159884: DNA repair protein RAD51 homolog 1 [K04482]
* 111153730: serine-protein kinase ATM isoform X1 [K04728; EC 2.7.11.1]
* 111147364: serine/threonine-protein kinase ATR isoform X1 [K06640; EC 2.7.11.1]
* 111160086: serine/threonine-protein kinase Chk2 isoform X1 [K06641; EC 2.7.11.1]
* 111155217: cell cycle checkpoint protein RAD17 [K06662]
* 111151679: replication protein A 70 kDa DNA-binding subunit [K07466]
* 111159091: DNA mismatch repair protein Mlh1 isoform X1 [K08734]
* 111148106: DNA mismatch repair protein Msh6 isoform X1 [K08737]
* BRCA2 (111158584): breast cancer type 2 susceptibility protein [K08775]
* MUS81 (111150168): crossover junction endonuclease MUS81 isoform X1 [K08991; EC 3.1.22.-]
* 111156132: structure-specific endonuclease subunit SLX4 isoform X1 [K10484]
* 111142235: ubiquitin-conjugating enzyme E2 N [K10580; EC 2.3.2.23]
* 111158117: ubiquitin-conjugating enzyme E2 N-like [K10580; EC 2.3.2.23]
* 111161922: E3 ubiquitin-protein ligase HERC2 [K10595; EC 2.3.2.26]
* BRCA1 (111151634): breast cancer type 1 susceptibility protein isoform X1 [K10605; EC 2.3.2.27]
* RAD18 (111144077): E3 ubiquitin-protein ligase RAD18 [K10627; EC 2.3.2.27]
* 111147879: E3 ubiquitin-protein ligase RNF8 [K10667; EC 2.3.2.27]
* 111141165: BRCA1-associated RING domain protein 1 [K10683]
* 111141412: ubiquitin-conjugating enzyme E2 variant 1 [K10704]
* 111155437: ubiquitin-conjugating enzyme E2 variant 2 isoform X1 [K10704]
* 111156390: ubiquitin-conjugating enzyme E2 variant 1-like isoform X1 [K10704]
* 111155090: DNA topoisomerase 2-binding protein 1 isoform X1 [K10728]
* 111146834: LOW QUALITY PROTEIN: ATP-dependent DNA helicase Q4 [K10730; EC 5.6.2.4]
* 111143324: replication protein A 32 kDa subunit [K10739]
* 111147185: replication protein A 14 kDa subunit [K10740]
* 111159176: LOW QUALITY PROTEIN: replication protein A 30 kDa subunit [K10741]
* 111144952: DNA replication ATP-dependent helicase/nuclease DNA2 [K10742; EC 5.6.2.3, 3.1.-.-]
* 111150790: exonuclease 1 isoform X1 [K10746; EC 3.1.-.-]
* 111160665: DNA ligase 1 isoform X1 [K10747; EC 6.5.1.1, 6.5.1.6, 6.5.1.7]
* MRE11 (111154487): double-strand break repair protein MRE11 [K10865]
* 111140866: DNA repair protein RAD50 isoform X1 [K10866; EC 3.6.-.-]
* 111146688: nibrin isoform X1 [K10867]
* 111148673: DNA repair protein RAD51 homolog 2 isoform X1 [K10869]
* 111151791: DNA repair protein RAD51 homolog 3 [K10870]
* 111151735: DNA repair protein RAD51 homolog 4 isoform X1 [K10871]
* RAD52 (111159802): DNA repair protein RAD52 homolog isoform X1 [K10873]
* 111142773: DNA repair and recombination protein RAD54-like [K10875; EC 5.6.2.-]
* RAD54B (111146624): DNA repair and recombination protein RAD54B [K10877; EC 5.6.2.-]
* 111154536: DNA repair protein XRCC2 [K10879]
* 111148553: DNA repair protein XRCC3 isoform X1 [K10880]
* SEM1 (111147630): LOW QUALITY PROTEIN: 26S proteasome complex subunit SEM1 [K10881]
* EME1 (111151347): crossover junction endonuclease EME1 isoform X1 [K10882; EC 3.1.22.-]
* 111162310: partner and localizer of BRCA2 isoform X1 [K10897]
* WRN (111144475): Werner syndrome ATP-dependent helicase [K10900; EC 5.6.2.4]
* BLM (111152664): Bloom syndrome protein isoform X1 [K10901; EC 5.6.2.4]
* 111160317: ATP-dependent DNA helicase Q5-like isoform X1 [K10902; EC 5.6.2.4]
* 111156993: checkpoint protein HUS1 isoform X1 [K10903]
* ATRIP (111144116): ATR-interacting protein isoform X1 [K10905]
* 111153577: recQ-mediated genome instability protein 1 isoform X1 [K10990]
* 111149673: cell cycle checkpoint control protein RAD9A [K10994; EC 3.1.11.2]
* 111141622: regulator of telomere elongation helicase 1 isoform X1 [K11136; EC 5.6.2.3]
* 111138535: histone H2A type 1-B/E isoform X1 [K11251]
* 111138537: histone H2A type 1-C [K11251]
* 111138538: histone H2A type 1-B/E isoform X1 [K11251]
* 111138539: histone H2A type 1-D [K11251]
* 111138540: histone H2A type 1-B/E isoform X1 [K11251]
* 111138541: histone H2A type 1-B/E [K11251]
* 111138552: histone H2A type 1-A-like [K11251]
* 111138559: histone H2A type 1-J-like isoform X1 [K11251]
* 111138581: histone H2A-beta, sperm-like [K11251]
* 111138608: histone H2A type 1-A [K11251]
* 111139150: histone H2A-Bbd type 2/3-like [K11251]
* 111139409: histone H2A type 3 [K11251]
* 111140557: histone H2A type 2-A [K11251]
* 111141291: core histone macro-H2A.1 isoform X1 [K11251]
* 111142118: histone H2A.J [K11251]
* 111145129: core histone macro-H2A.2 [K11251]
* 111150535: histone H2A-Bbd type 1-like [K11251]
* 111150538: histone H2A-Bbd type 1-like [K11251]
* 111153866: histone H2AX [K11251]
* 111155058: histone H2A.Z [K11251]
* 111157038: histone H2A.V isoform X1 [K11251]
* 111158966: histone H2A-like [K11251]
* 111161971: histone H2A type 2-B [K11251]
* 111161972: histone H2A type 2-C [K11251]
* 111148923: sister chromatid cohesion protein PDS5 homolog A isoform X1 [K11267]
* 111158551: sister chromatid cohesion protein PDS5 homolog B isoform X1 [K11267]
* 111140463: LOW QUALITY PROTEIN: histone H1.4-like [K11275]
* 111157564: histone H1.0 [K11275]
* 111159129: histone H1x [K11275]
* H1-1 (111162611): histone H1.1 [K11275]
* 111162613: histone H1.2 [K11275]
* H1-6 (111162614): histone H1t [K11275]
* 111139192: lys-63-specific deubiquitinase BRCC36 isoform X1 [K11864; EC 3.4.19.-]
* 111139277: BRISC and BRCA1-A complex member 2 [K12173]
* SLX1A (111162239): structure-specific endonuclease subunit SLX1 isoform X1 [K15078; EC 3.6.1.-]
* 111153183: ATP-dependent DNA helicase PIF1 isoform X1 [K15255; EC 5.6.2.3]
* GEN1 (111154107): flap endonuclease GEN homolog 1 [K15338; EC 3.1.-.-]
* BRIP1 (111151585): LOW QUALITY PROTEIN: Fanconi anemia group J protein [K15362; EC 5.6.2.3]
* 111156225: recQ-mediated genome instability protein 2 [K15365]
* 111161688: E3 SUMO-protein ligase PIAS4 [K16065; EC 2.3.2.27]
* 111140184: synaptonemal complex protein 3-like [K19528]
* 111140186: synaptonemal complex protein 3-like [K19528]
* 111142087: synaptonemal complex protein 3 [K19528]
* 111142446: DNA endonuclease RBBP8 [K20773; EC 3.1.-.-]
* 111148986: BRCA1-A complex subunit Abraxas 1 [K20774]
* 111141182: BRCA1-A complex subunit RAP80 [K20775]
* 111144236: BRISC and BRCA1-A complex member 1 [K20776]
* 111155172: E3 ubiquitin-protein ligase RNF168 isoform X1 [K20779; EC 2.3.2.31]
* 111152272: mediator of DNA damage checkpoint protein 1 [K20780]
* 111158598: tumor suppressor p53-binding protein 1 [K20915]
* NSMCE2 (111146535): E3 SUMO-protein ligase NSE2 isoform X1 [K22756; EC 2.3.2.-]
* 111157083: fidgetin-like protein 1 [K22766; EC 5.6.2.-]
* 111153572: structural maintenance of chromosomes protein 5 [K22803]
* SMC6 (111154051): structural maintenance of chromosomes protein 6 [K22804]
* SPIDR (111155373): DNA repair-scaffolding protein isoform X1 [K22806]
* NSMCE1 (111162297): non-structural maintenance of chromosomes element 1 homolog isoform X1 [K22817; EC 2.3.2.27]
* NSMCE3 (111152596): non-structural maintenance of chromosomes element 3 homolog [K22823]
* NSMCE4A (111145313): non-structural maintenance of chromosomes element 4 homolog A [K22825]
* 111139484: zinc finger SWIM domain-containing protein 7 [K25770]
* 111162524: ATPase SWSAP1 [K25771]
* SLF1 (111148340): LOW QUALITY PROTEIN: SMC5-SMC6 complex localization factor protein 1 [K26126]
* SLF2 (111145107): SMC5-SMC6 complex localization factor protein 2 isoform X1 [K26127]

This pathway is Homologous recombination - Enhydra lutris kenyoni (northern sea otter).
KEGG pathway elk03440
Class: Genetic Information Processing > Replication and repair

Homologous recombination (HR) is essential for the accurate repair of DNA double-strand breaks (DSBs), potentially lethal lesions. HR takes place in the late S-G2 phase of the cell cycle and involves the generation of a single-stranded region of DNA, followed by strand invasion, formation of a Holliday junction, DNA synthesis using the intact strand as a template, branch migration and resolution. It is investigated that RecA/Rad51 family proteins play a central role. The breast cancer susceptibility protein Brca2 and the RecQ helicase BLM (Bloom syndrome mutated) are tumor suppressors that maintain genome integrity, at least in part, through HR.
